Organism: Cannabis sativa
Source: PlantRegMap
Method: promoter scan with the factor's binding motif, no further support

Genes with the motif in their promoter (687):
PK09653.8_2, PK15648.1_2, PK26499.1_2, PK26500.1, PK14859.1_4, PK23572.1_2, PK00338.1_3, PK09619.1_2, PK16743.1_3, PK13578.1, PK01487.1_490, PK24840.1, PK14915.1, PK02987.2_210, PK00234.3, PK13578.1_2, PK19003.1_2, PK23219.1, PK20521.1_4, PK14970.1, PK23092.1, PK13632.1_2, PK09072.1, PK16421.8_2, PK07378.1,
PK29536.1, PK16591.1_5, PK13632.1, PK06069.1, PK21079.1_2, PK23548.1_2, PK02957.1_8, PK02949.1, PK10080.1_3, PK04247.1, PK10813.2, PK29789.1_3, PK03867.1_2, PK07639.1, PK01692.11, PK00260.1_114, PK00300.1_5, PK20408.2, PK03382.1, PK05831.1, PK11415.1, PK14548.1_38, PK18018.6, PK01197.1_2, PK05635.1_2,
PK02378.1, PK02957.1_7, PK22891.1, PK08400.1_3, PK02987.2_256, PK09932.2, PK06426.1, PK19210.1, PK08756.2, PK20508.1, PK16732.1, PK28453.1, PK15230.1, PK02987.4_273, PK23722.1_2, PK01958.6, PK01023.7_2, PK06333.1_3, PK02052.3_2, PK24127.1, PK04702.1_42, PK21845.1_2, PK22961.1_3, PK02428.2, PK16044.2,
PK02913.2, PK20974.1, PK01734.2, PK09214.1_2, PK02987.4_37, PK14505.1, PK10056.2, PK02684.2_2, PK14006.1, PK09920.1, PK20086.1, PK01734.2_2, PK17738.1, PK10676.2, PK00547.1_3, PK25290.1, PK02987.4_252, PK05968.1, PK18018.2_3, PK01023.14_20, PK14962.2, PK04935.1, PK09436.1, PK28297.1_2, PK02932.1_13,
PK05166.3, PK29063.1_2, PK08982.1_2, PK19048.1, PK23722.1_3, PK23436.1_3, PK27768.1_2, PK09844.1, PK16554.1_2, PK02987.4_218, PK17834.1_2, PK21681.1_3, PK29301.1, PK17281.1, PK21570.1, PK11757.1, PK04346.1, PK24300.1, PK21617.1, PK29864.1, PK27450.2, PK06469.1, PK12657.1_4, PK03762.1_2, PK07945.1,
PK15513.2, PK28373.1, PK21512.1_2, PK07945.1_5, PK02052.3_5, PK00584.1, PK14298.1_2, PK18444.2, PK10676.2_3, PK00362.1, PK15785.2, PK11930.2_2, PK25935.1_2, PK16647.1_3, PK07540.1, PK02913.1_2, PK07378.2_3, PK15055.1, PK00983.1, PK26104.1, PK10138.1, PK26837.1, PK06048.2, PK22002.1, PK00755.1,
PK09844.1_2, PK12129.2_2, PK05272.1_6, PK06069.2_2, PK25075.3_4, PK06473.2, PK08993.1, PK10073.32_2, PK24282.1_4, PK28896.1, PK16774.1_2, PK27455.1, PK07585.1, PK11073.3, PK08078.1, PK15092.2_4, PK20382.1, PK13112.1_2, PK01828.1, PK09859.2, PK20201.1, PK26286.1_3, PK06071.1, PK04232.1, PK02957.1_3,
PK02987.2_230, PK25834.1_78, PK01103.1, PK20955.1, PK01918.2, PK09287.1, PK24150.1_2, PK02535.4, PK06004.1, PK22627.1, PK02913.2_2, PK14144.1, PK09016.2_3, PK19256.1, PK00755.1_2, PK05202.2_2, PK19810.1, PK18765.1_2, PK08360.1, PK18235.1, PK27800.1, PK18006.1, PK08968.1, PK10676.2_2, PK12289.2_3,
PK04931.1, PK16090.4, PK07041.2, PK16421.5_8, PK01918.1_2, PK18006.1_2, PK18756.1, PK03867.2, PK13845.1_3, PK25005.1_2, PK21815.1_2, PK10080.4_2, PK24474.1_2, PK25158.1, PK28949.1_2, PK08732.2, PK12344.2, PK27750.1_2, PK12804.1, PK22202.1, PK20326.1, PK12013.1, PK27849.1_3, PK08620.1, PK16299.1_299,
PK17141.1_2, PK24474.2_3, PK04941.1_2, PK14376.1_2, PK05867.1, PK02440.1, PK01091.1, PK14032.1, PK05950.1, PK13125.1_3, PK16886.2, PK21204.1, PK08282.1_3, PK13094.1_2, PK25075.2_2, PK15179.1_2, PK11343.1, PK09999.1_4, PK13021.1_3, PK23309.1, PK17540.1, PK09869.1, PK13778.1, PK10123.1_2, PK01868.2,
PK00630.1_5, PK14011.5, PK13985.2_2, PK17451.1, PK12289.1_3, PK24887.1_4, PK04563.1, PK05912.1_6, PK13172.1, PK25523.1_4, PK26728.1, PK24149.1_3, PK02677.7_7, PK02987.4_76, PK09653.8, PK17932.1_2, PK01211.2, PK09016.2_2, PK06090.1, PK15976.1_2, PK13112.1, PK25005.1, PK11394.1, PK05635.1, PK04754.1,
PK03511.6, PK20665.1, PK20408.1_2, PK00983.1_2, PK22632.2, PK09692.2, PK15031.1, PK25184.1, PK16673.1_2, PK05958.1, PK11281.3_2, PK02987.2_175, PK02478.1_2, PK08282.1_4, PK25834.1_68, PK17158.1, PK25513.1, PK27353.1, PK14091.1_2, PK15055.1_2, PK06142.1, PK23187.2, PK02957.1_2, PK07764.1_2, PK04941.1_3,
PK07141.3_2, PK02987.2_109, PK27293.1, PK04247.1_2, PK00164.1, PK19256.1_2, PK12316.1, PK16498.3, PK24796.1, PK25121.1_4, PK03533.1_2, PK15807.1, PK08179.1, PK27750.1, PK19200.1, PK01429.3_2, PK26536.1_3, PK16812.1, PK13676.1_2, PK20142.2_2, PK01240.1, PK19647.1_4, PK14091.1_3, PK01240.1_2, PK16158.1,
PK28373.1_2, PK04935.2, PK02987.4_301, PK19526.1, PK25171.1_5, PK08078.1_2, PK10702.2, PK16421.11_2, PK08756.4, PK13223.1, PK03867.1, PK14319.1_3, PK03447.1_3, PK00256.5, PK01211.2_2, PK00810.3_3, PK07141.3, PK24860.1, PK06015.2_3, PK06796.3, PK06069.2, PK22230.1, PK13904.1_2, PK25834.1_64, PK29521.1,
PK29646.1, PK18850.1_2, PK01429.1_4, PK07880.1, PK01852.1, PK12814.1_5, PK16653.1, PK08776.1, PK02987.4_209, PK27150.1_2, PK09072.1_2, PK23645.1, PK19802.1, PK10514.1, PK10530.1, PK18018.1_3, PK00198.1, PK24474.2_2, PK06800.2, PK23963.13_2, PK02913.1_3, PK05159.1_2, PK26499.1_3, PK28949.1, PK06709.2_2,
PK16547.1, PK28068.1, PK01081.4_2, PK14300.2_2, PK05180.1, PK16647.1_2, PK24282.1_2, PK16280.1, PK19374.1_2, PK19125.1, PK02186.1, PK15422.1_2, PK14091.1_4, PK17447.1, PK00781.2_3, PK06015.1_4, PK14451.2, PK04256.2_2, PK06081.1_4, PK02587.2, PK02129.3_2, PK27540.1, PK19035.1, PK06764.1, PK16421.8,
PK12583.4, PK13010.1, PK03533.1, PK22337.1, PK21783.1_3, PK27301.1, PK03963.1, PK12583.4_2, PK03722.2, PK02987.4_160, PK17738.1_2, PK12961.1, PK05170.1, PK03021.1_2, PK26499.1, PK15807.1_2, PK09588.1, PK18739.1_2, PK29567.1_6, PK01518.1, PK17880.1, PK00628.1, PK14298.1, PK02987.4_230, PK06934.1,
PK23572.1, PK17369.6_2, PK00729.1, PK20128.2_2, PK02987.4_214, PK18441.1_4, PK19208.2, PK09619.1, PK13260.1_3, PK11930.1_2, PK10756.1, PK09324.1_3, PK17832.1_4, PK07796.1_3, PK08858.1, PK02987.4_196, PK26373.1_4, PK00260.1_115, PK18697.1, PK06800.1_2, PK17932.1, PK02987.2_193, PK14736.1_2, PK04346.1_2, PK00137.1,
PK01624.1, PK05876.2_2, PK25121.1_8, PK18441.1, PK24733.1_2, PK02913.1, PK04278.1, PK02684.3_2, PK23722.1, PK03791.1, PK13762.1, PK09588.2, PK13985.3, PK17823.1_21, PK05875.1, PK07378.1_4, PK24474.1_4, PK09051.1_4, PK10023.1_2, PK00173.1_4, PK07842.1_2, PK03586.3, PK23190.1_2, PK14254.1, PK05017.2,
PK19035.1_5, PK21722.1, PK22362.1, PK23481.1, PK18745.1, PK02987.2_179, PK09324.1_2, PK02987.4_239, PK13757.1, PK08663.1, PK19238.1_2, PK10892.1, PK20408.1_3, PK23089.1_3, PK15054.1, PK10347.1, PK15495.2_5, PK01235.1, PK06707.1_3, PK16886.1, PK02987.4_212, PK10813.1_3, PK01487.1_619, PK01958.6_2, PK25171.1_2,
PK00173.1_5, PK01024.1_2, PK26253.1_2, PK05876.2, PK12167.1, PK02987.2_30, PK27948.1, PK09009.1_3, PK25725.1, PK21843.1_4, PK23139.1, PK02957.1_6, PK21617.1_2, PK14075.2, PK09291.1_2, PK07412.1_2, PK21648.1, PK08360.1_2, PK02913.3, PK15858.2, PK13978.2_2, PK08197.2, PK29135.1, PK09564.2, PK15976.1,
PK06510.1, PK01917.1, PK02247.2_3, PK18018.1_2, PK07141.1_2, PK06764.1_2, PK19173.3_48, PK14011.2, PK13690.1, PK10530.1_2, PK10603.1, PK10123.1, PK01211.1_2, PK02987.2_134, PK07764.1, PK03382.1_2, PK02429.1, PK26769.1, PK18135.1, PK00935.1_3, PK00584.2, PK01828.2, PK13985.3_2, PK13006.2, PK02780.2,
PK02987.2_162, PK14402.1, PK16673.1, PK10544.1_2, PK07201.1, PK10426.1_2, PK01972.7, PK23089.1, PK19208.1, PK22609.1, PK01990.1, PK22333.1, PK10426.5, PK01868.1_2, PK10370.1_3, PK24283.1_2, PK20128.2, PK08681.4, PK00372.2, PK19526.1_4, PK23190.1, PK02987.2_200, PK29094.1_2, PK21917.2, PK02428.1_2,
PK20142.2, PK07412.1, PK14300.2, PK24185.1_2, PK22730.1_3, PK13985.2, PK18120.1, PK05017.2_2, PK02987.4_302, PK19237.1, PK10586.1_6, PK07247.1, PK27353.2, PK00781.2_2, PK15596.1_12, PK25834.1_43, PK25158.1_2, PK15807.1_4, PK10370.2_2, PK21079.1, PK15565.2, PK02987.2_255, PK02987.4_213, PK23383.2_2, PK29151.1_2,
PK02647.2, PK16812.1_3, PK21420.1, PK07945.1_6, PK18850.1, PK09434.1_2, PK14749.1, PK18765.1, PK08867.1, PK14627.1, PK12960.2, PK14970.1_3, PK13056.1_2, PK02913.3_2, PK14075.1, PK07141.1, PK15845.1, PK02987.2_174, PK02477.1_2, PK00076.1, PK02987.4_127, PK05808.1_4, PK02987.2_171, PK02647.2_2, PK18136.1,
PK13260.1_2, PK13223.1_2, PK11495.1, PK04084.1_2, PK13260.1_4, PK29055.1, PK00338.1, PK21985.1, PK17223.2, PK25834.1_75, PK23548.1, PK09754.1, PK06719.1, PK13682.1_2, PK00318.1, PK01380.1, PK01211.1, PK09434.1_3, PK09791.1, PK08993.2, PK10370.1_4, PK28062.1, PK02355.1_2, PK16886.1_3, PK02987.2_176,
PK02677.1_57, PK21843.1_3, PK04759.2_2, PK18158.1_2, PK27768.1, PK08360.1_3, PK16158.1_2, PK15596.1_5, PK27801.1_2, PK05500.1, PK02987.2_69, PK00519.1_4, PK10298.1, PK22255.2, PK13125.1_2, PK03510.1, PK00941.1, PK18307.1, PK13805.1, PK29250.1_2, PK03021.1, PK02355.1, PK18018.2_2, PK00519.1_3, PK04353.2,
PK08360.2_2, PK25215.1, PK09291.3, PK08360.2, PK06236.1, PK26401.1, PK08360.2_3, PK08718.1, PK02247.3_4, PK12129.1_2, PK04941.1_4, PK25935.1_3

Regulon: PK07706.2 targets
